Hexose metabolism in Dryoscopus gambensis

Class: Carbohydrate metabolism. Proteins placed by automatic annotation (unreviewed entries).

Member: aldose 1-epimerase (EC 5.1.3.3). Genes: Galm (DRYGAM_R07071, A0A851E6Q4)
  alpha-D-glucose = beta-D-glucose [RHEA:10264]
  alpha-D-galactose = beta-D-galactose [RHEA:28675]
Member: hexokinase (EC 2.7.1.1); glucokinase (EC 2.7.1.2). Genes: Hk2_0 (DRYGAM_R00047, A0A851E6E4), Hk1_0 (DRYGAM_R04197, A0A851EDC9), Hk1_1 (DRYGAM_R08102, A0A851EN77)
  D-glucose + ATP = D-glucose 6-phosphate + ADP + H(+) [RHEA:17825]
  a D-hexose + ATP = a D-hexose 6-phosphate + ADP + H(+) [RHEA:22740]
  D-fructose + ATP = D-fructose 6-phosphate + ADP + H(+) [RHEA:16125]
Member: hexokinase (EC 2.7.1.1); glucokinase (EC 2.7.1.2). Genes: Gck (DRYGAM_R00051, A0A851E6G0), Hk2_1 (DRYGAM_R02077, A0A851E8X0)
  D-glucose + ATP = D-glucose 6-phosphate + ADP + H(+) [RHEA:17825]
  a D-hexose + ATP = a D-hexose 6-phosphate + ADP + H(+) [RHEA:22740]
  D-fructose + ATP = D-fructose 6-phosphate + ADP + H(+) [RHEA:16125]
  D-mannose + ATP = D-mannose 6-phosphate + ADP + H(+) [RHEA:11028]
